Organism: Thermoanaerobacter italicus Ab9, genome GCF_000025645.1 (Clostridia); 4 of 11 orthologous groups of one pathway present.

- Gdh, Glucose 1-dehydrogenase (COG1063; EC 1.1.1.47): THIT_RS10905 (WP_012996081.1, 352 aa)
- GntF, Gluconate kinase (COG1070; EC 2.7.1.12): THIT_RS00920 (WP_012994346.1, 500 aa), THIT_RS07865 (WP_012995550.1, 509 aa), THIT_RS08700 (WP_012995709.1, 494 aa)
- Gad, Gluconate dehydratase (COG4948; EC 4.2.1.39): THIT_RS00840 (WP_012269748.1, 381 aa)
- GarK, Glycerate 2-kinase (COG1929; EC 2.7.1.165): THIT_RS07210 (WP_044018708.1, 377 aa)
Not found in this genome: Gld (COG2303), Gnl (COG3386), GntK (COG3265), CutA (COG1529), CutB (COG1319), CutC (COG2080), GckA (COG2379)

Pathway or system: Non-phosphorylated Entner-Doudoroff pathway.
